Pyruvate fermentation in Copranaerobaculum intestinale

Class: Fermentation. Proteins placed by automatic annotation (unreviewed entries).

Sub-pathway: formate from pyruvate
Step 1 of 1: formate C-acetyltransferase (EC 2.3.1.54). Genes: pflB (GSF08_04980, A0A6N8U625)
  formate + acetyl-CoA = pyruvate + CoA [RHEA:11844]
